Selenocysteinyl-tRNA(Sec) biosynthesis in Haloactinospora alba

Class: Aminoacyl-tRNA biosynthesis. Proteins placed by automatic annotation (unreviewed entries).

Sub-pathway: L-seryl-tRNA(Sec) from L-serine and tRNA(Sec)
Step 1 of 1: serine--tRNA ligase (EC 6.1.1.11). Genes: serS (FHX37_4010, A0A543NA01)
  tRNA(Ser) + L-serine + ATP = L-seryl-tRNA(Ser) + AMP + diphosphate + H(+) [RHEA:12292]
  tRNA(Sec) + L-serine + ATP = L-seryl-tRNA(Sec) + AMP + diphosphate + H(+) [RHEA:42580]
